Glycosylphosphatidylinositol (GPI)-anchor biosynthesis - Debaryomyces hansenii
KEGG pathway dha00563
Organism: Debaryomyces hansenii (Eukaryotes > Fungi > Ascomycetes > Pichiomycetes)
Genes are placed on KEGG's reference pathway by orthology. The organism may not use every step.
Class: Metabolism > Glycan biosynthesis and metabolism

GPI-anchor biosynthesis, core oligosaccharide (module M00065, partly present)
(1) 1-Phosphatidyl-D-myo-inositol => (GlcNAc)1 (Ino-P)1. UDP-N-acetyl-D-glucosamine + 1-Phosphatidyl-D-myo-inositol <=> UDP + G00143 (R05916, EC 2.4.1.198). Catalysed by phosphatidylinositol N-acetylglucosaminyltransferase subunit A: DEHA2F14828g; phosphatidylinositol N-acetylglucosaminyltransferase subunit H: DEHA2C17006g; phosphatidylinositol N-acetylglucosaminyltransferase subunit C: DEHA2F14036g; phosphatidylinositol N-acetylglucosaminyltransferase subunit Q: DEHA2B14652g; phosphatidylinositol N-acetylglucosaminyltransferase subunit P: DEHA2C05434g; dolichol phosphate-mannose biosynthesis regulatory protein: DEHA2G05038g.
(2) (GlcNAc)1 (Ino-P)1 => (GlcN)1 (Ino-P)1. G00143 + H2O <=> G00144 + Acetate (R05917, EC 3.5.1.89). Catalysed by N-acetylglucosaminylphosphatidylinositol deacetylase: DEHA2F04246g.
(3) (GlcN)1 (Ino-P)1 => (GlcN)1 (Ino(acyl)-P)1. G00144 + Palmitoyl-CoA <=> G00145 + CoA (R05918, EC 2.3.-.-). Catalysed by glucosaminylphosphatidylinositol acyltransferase: DEHA2C16082g.
(4) (GlcN)1 (Ino(acyl)-P)1 => (GlcN)1 (Ino(acyl)-P)1 (Man)1. Dolichyl phosphate D-mannose + G00145 <=> Dolichyl phosphate + G00146 (R05919, EC 2.4.1.-). Catalysed by GPI mannosyltransferase 1 subunit M: DEHA2G18216g.
(5) (GlcN)1 (Ino(acyl)-P)1 (Man)1 <=> (GlcN)1 (Ino(acyl)-P)1 (Man)2. G00146 + Dolichyl phosphate D-mannose <=> G13128 + Dolichyl phosphate (R12350, EC 2.4.1.-). Catalysed by GPI mannosyltransferase 2: DEHA2D12628g; GPI mannosyltransferase 2 subunit PGA1: DEHA2G01034g.
(6) (GlcN)1 (Ino(acyl)-P)1 (Man)2 <=> (GlcN)1 (Ino(acyl)-P)1 (Man)2 (EtN)1 (P)1. G13128 + Phosphatidylethanolamine <=> G00148 + 1,2-Diacyl-sn-glycerol (R12351, EC 2.7.-.-). Catalysed by GPI ethanolamine phosphate transferase 1: DEHA2B12012g.
(7) (GlcN)1 (Ino(acyl)-P)1 (Man)2 (EtN)1 (P)1 => (GlcN)1 (Ino(acyl)-P)1 (Man)3 (EtN)1 (P)1. Dolichyl phosphate D-mannose + G00148 <=> Dolichyl phosphate + G00149 (R05922, EC 2.4.1.-). Catalysed by GPI mannosyltransferase 3: DEHA2G21010g.
(8) (GlcN)1 (Ino(acyl)-P)1 (Man)3 (EtN)1 (P)1 => (GlcN)1 (Ino(acyl)-P)1 (Man)3 (EtN)2 (P)2. Phosphatidylethanolamine + G00149 <=> 1,2-Diacyl-sn-glycerol + G13044 (R08107, EC 2.7.-.-). Catalysed by GPI ethanolamine phosphate transferase 2/3 subunit F: DEHA2G17886g; GPI ethanolamine phosphate transferase 3 subunit O: DEHA2D06908g.
(9) (GlcN)1 (Ino(acyl)-P)1 (Man)3 (EtN)2 (P)2 => (GlcN)1 (Ino(acyl)-P)1 (Man)3 (EtN)3 (P)3. Phosphatidylethanolamine + G13044 <=> 1,2-Diacyl-sn-glycerol + G13152 (R12702, EC 2.7.-.-). Catalysed by GPI ethanolamine phosphate transferase 2/3 subunit F: DEHA2G17886g; ethanolamine phosphate transferase 2 subunit G: DEHA2A04378g.

GPI-anchor remodeling (module M00983, partly present)
(1) C22970 => C22971. C22970 + H2O <=> C22971 + Hexadecanoic acid (R13398, EC 3.-.-.-). Catalysed by GPI inositol-deacylase: DEHA2D16632g.
(2) C22971 => C22963. C22971 + H2O <=> C22963 + Ethanolamine phosphate (R13399, EC 3.1.-.-). Catalysed by ethanolamine phosphate phosphodiesterase: DEHA2D13596g, DEHA2E05522g, DEHA2G16038g.
(3) C22963 => C22964. C22963 + H2O <=> C22964 + Unsaturated fatty acid (R13394, EC 3.1.1.-). Catalysed by post-GPI attachment to proteins factor 3: DEHA2E22638g, DEHA2E23936g.
(4) C22964 => C22965. Reaction R13396. No gene is listed for this step.

Further reactions
Dolichyl phosphate D-mannose + (GlcN)1 (Ino(acyl)-P)1 (Man)3 (EtN)1 (P)1 => (GlcN)1 (Ino(acyl)-P)1 (Man)4 (EtN)1 (P)1. Dolichyl phosphate D-mannose + G00149 <=> Dolichyl phosphate + G00140 (R07129, EC 2.4.1.-). Catalysed by GPI mannosyltransferase 4: DEHA2G04114g.
(GlcN)1 (Ino(acyl)-P)1 (Man)4 (EtN)1 (P)1 + Phosphatidylethanolamine => (GlcN)1 (Ino(acyl)-P)1 (Man)4 (EtN)2 (P)2. Phosphatidylethanolamine + G00140 <=> 1,2-Diacyl-sn-glycerol + G00141 (R05923, EC 2.7.-.-). Catalysed by GPI ethanolamine phosphate transferase 2/3 subunit F: DEHA2G17886g; GPI ethanolamine phosphate transferase 3 subunit O: DEHA2D06908g.
(GlcN)1 (Ino(acyl)-P)1 (Man)4 (EtN)2 (P)2 + Phosphatidylethanolamine => (GlcN)1 (Ino(acyl)-P)1 (Man)4 (EtN)3 (P)3. Phosphatidylethanolamine + G00141 <=> 1,2-Diacyl-sn-glycerol + G00151 (R05924, EC 2.7.-.-). Catalysed by GPI ethanolamine phosphate transferase 2/3 subunit F: DEHA2G17886g; ethanolamine phosphate transferase 2 subunit G: DEHA2A04378g.
C22972 => Hexadecanoic acid + C22966. C22972 + H2O <=> C22966 + Hexadecanoic acid (R12687, EC 3.-.-.-). Catalysed by GPI inositol-deacylase: DEHA2D16632g.
C22966 => C22967. C22966 + H2O <=> C22967 + Unsaturated fatty acid (R13395, EC 3.1.1.-). Catalysed by post-GPI attachment to proteins factor 3: DEHA2E22638g, DEHA2E23936g.
Cerotoyl-CoA + C22967 => C22968. C22967 + Cerotoyl-CoA <=> C22968 + CoA (R13397). Catalysed by membrane-bound O-acyltransferase GUP1_2: DEHA2D05192g.

Other genes on the map
DEHA2B08360g: DEHA2B08360p [K05289]
DEHA2F25850g: DEHA2F25850p [K05290]
DEHA2B08206g: DEHA2B08206p [K05291]
DEHA2G21406g: DEHA2G21406p [K05292]
DEHA2E09856g: DEHA2E09856p [K05293]
DEHA2F20702g: DEHA2F20702p [K27881]
